Organism: Desulfosarcina alkanivorans. Proteins placed by automatic annotation (unreviewed entries).

Other members. Genes: acpP (DSCA_30400, A0A5K7YLL7)

Pathway: KDO(2)-lipid A biosynthesis (glycolipid biosynthesis) in Desulfosarcina alkanivorans.
